FAD biosynthesis in Murinocardiopsis flavida

Class: Cofactor biosynthesis. Proteins placed by automatic annotation (unreviewed entries).

Sub-pathway: FAD from FMN
Step 1 of 1: FAD synthase (EC 2.7.7.2); riboflavin kinase (EC 2.7.1.26). Genes: CLV63_101527 (A0A2P8DUZ4)
  FMN + ATP + H(+) = FAD + diphosphate [RHEA:17237]
  riboflavin + ATP = FMN + ADP + H(+) [RHEA:14357]
